Pathway: Novobiocin biosynthesis - Actinotignum timonense
KEGG pathway atim00401
Organism: Actinotignum timonense (Prokaryotes > Bacteria > Actinomycetota > Actinotignum)
The steps and any description are KEGG's general ones. This genome's genes are matched to them by orthology.
Class: Metabolism > Biosynthesis of other secondary metabolites

Reactions
* L-Tyrosine <=> 3-(4-Hydroxyphenyl)pyruvate. L-Tyrosine + 2-Oxoglutarate <=> 3-(4-Hydroxyphenyl)pyruvate + L-Glutamate (R00734, EC 2.6.1.1, 2.6.1.9). Catalysed by aspartate aminotransferase: CYJ17_0008835; histidinol-phosphate aminotransferase: CYJ17_0003020.
* Prephenate => 3-(4-Hydroxyphenyl)pyruvate. Prephenate + NAD+ <=> 3-(4-Hydroxyphenyl)pyruvate + CO2 + NADH + H+ (R01728, EC 1.3.1.12). Catalysed by prephenate dehydrogenase: CYJ17_0006935.
